Organism: Mus musculus (translated from human by orthology)
Modification: dephosphorylation

Substrates and sites (the sources may list a subunit or partner of the modifying enzyme):
- Gsk3b: Ser9 [SIGNOR; PMID 20080667]

Enzyme: Ppp2r2b
Protein name: Serine/threonine-protein phosphatase 2A 55 kDa regulatory subunit B beta isoform